# Glycerolipid metabolism - Pseudarthrobacter chlorophenolicus
KEGG pathway ach00561
Organism: Pseudarthrobacter chlorophenolicus (Prokaryotes > Bacteria > Actinomycetota > Pseudarthrobacter)
The steps and any description are KEGG's general ones. This genome's genes are matched to them by orthology.
Class: Metabolism > Lipid metabolism

[Reactions]
- 1-Acyl-sn-glycerol 3-phosphate => Phosphatidate. Phosphatidate + CoA <=> 1-Acyl-sn-glycerol 3-phosphate + Acyl-CoA (R02241, EC 2.3.1.51). Catalysed by 1-acyl-sn-glycerol-3-phosphate acyltransferase: Achl_1537, Achl_1553, Achl_1822, Achl_2253.
- sn-Glycerol 3-phosphate => Glycerol. sn-Glycerol 3-phosphate + H2O <=> Glycerol + Orthophosphate (R00841, EC 3.1.3.21). Catalysed by glycerol-1-phosphatase: Achl_1513.
- Glycerol => sn-Glycerol 3-phosphate. ATP + Glycerol <=> ADP + sn-Glycerol 3-phosphate (R00847, EC 2.7.1.30). Catalysed by glycerol kinase: Achl_1985.
- Digalactosyl-diacylglycerol => 1,2-Diacyl-3-beta-D-galactosyl-sn-glycerol. Digalactosyl-diacylglycerol + H2O <=> 1,2-Diacyl-3-beta-D-galactosyl-sn-glycerol + D-Galactose (R04470, EC 3.2.1.22). Catalysed by alpha-galactosidase: Achl_0056, Achl_1749.
- Glycerone => Glycerone phosphate. Phosphoenolpyruvate + Glycerone <=> Pyruvate + Glycerone phosphate (R01012, EC 2.7.1.121). Catalysed by phosphoenolpyruvate---glycerone phosphotransferase subunit DhaK: Achl_0335; phosphoenolpyruvate---glycerone phosphotransferase subunit DhaL: Achl_0336; phosphoenolpyruvate---glycerone phosphotransferase subunit DhaM: Achl_0337.
- D-Glyceraldehyde <=> D-Glycerate. D-Glyceraldehyde + NAD+ + H2O <=> D-Glycerate + NADH + H+ (R01752, EC 1.2.1.3). Catalysed by aldehyde dehydrogenase (NAD+): Achl_3333.
- D-Glycerate => 2-Phospho-D-glycerate. D-Glycerate + ATP <=> 2-Phospho-D-glycerate + ADP (R08572, EC 2.7.1.165). Catalysed by glycerate 2-kinase: Achl_0194, Achl_0239, Achl_0440, Achl_3439.
- Glycerol <=> D-Glyceraldehyde. Glycerol + NADP+ <=> D-Glyceraldehyde + NADPH + H+ (R01041, EC 1.1.1.2). Catalysed by alcohol dehydrogenase (NADP+): Achl_2369, Achl_3275.
